Pathway: Chloroalkane and chloroalkene degradation - Streptomyces finlayi
KEGG pathway sfiy00625
Organism: Streptomyces finlayi (Prokaryotes > Bacteria > Actinomycetota > Streptomyces)
Derived from the reference map by orthology, which does not show that the pathway is active here.
Class: Metabolism > Xenobiotics biodegradation and metabolism

Reactions:
- 1,2-Dichloroethane => 2-Chloroethanol. 1,2-Dichloroethane + H2O <=> 2-Chloroethanol + Hydrochloric acid (R05284, EC 3.8.1.5). Catalysed by haloalkane dehalogenase: F0344_01215.
- Chloroacetaldehyde => Chloroacetic acid. Chloroacetaldehyde + NAD+ + H2O <=> Chloroacetic acid + NADH + H+ (R05286, EC 1.2.1.3). Catalysed by aldehyde dehydrogenase (NAD+): F0344_12870, F0344_20130, F0344_26720, F0344_29880, F0344_31245.
- trans-1,3-Dichloropropene => trans-3-Chloro-2-propene-1-ol. trans-1,3-Dichloropropene + H2O <=> trans-3-Chloro-2-propene-1-ol + Hydrochloric acid (R05367, EC 3.8.1.5). Catalysed by haloalkane dehalogenase: F0344_01215.
- trans-3-Chloro-2-propene-1-ol => trans-3-Chloroallyl aldehyde. trans-3-Chloro-2-propene-1-ol + NAD+ <=> trans-3-Chloroallyl aldehyde + NADH + H+ (R05233, EC 1.1.1.1). Catalysed by S-(hydroxymethyl)glutathione dehydrogenase / alcohol dehydrogenase: F0344_26870, F0344_29885; alcohol dehydrogenase, propanol-preferring: adhP (F0344_06430).
- trans-3-Chloroallyl aldehyde => trans-3-Chloroacrylic acid. trans-3-Chloroallyl aldehyde + H2O <=> trans-3-Chloroacrylic acid + 2 H+ (R05237, EC 1.2.1.3). Catalysed by aldehyde dehydrogenase (NAD+): F0344_12870, F0344_20130, F0344_26720, F0344_29880, F0344_31245.
- cis-1,3-Dichloropropene => cis-3-Chloro-2-propene-1-ol. cis-1,3-Dichloropropene + H2O <=> cis-3-Chloro-2-propene-1-ol + Hydrochloric acid (R05368, EC 3.8.1.5). Catalysed by haloalkane dehalogenase: F0344_01215.
- cis-3-Chloro-2-propene-1-ol => cis-3-Chloroallyl aldehyde. cis-3-Chloro-2-propene-1-ol + NAD+ <=> cis-3-Chloroallyl aldehyde + NADH + H+ (R05234, EC 1.1.1.1). Catalysed by S-(hydroxymethyl)glutathione dehydrogenase / alcohol dehydrogenase: F0344_26870, F0344_29885; alcohol dehydrogenase, propanol-preferring: adhP.
- cis-3-Chloroallyl aldehyde => cis-3-Chloroacrylic acid. cis-3-Chloroallyl aldehyde + H2O <=> cis-3-Chloroacrylic acid + 2 H+ (R05238, EC 1.2.1.3). Catalysed by aldehyde dehydrogenase (NAD+): F0344_12870, F0344_20130, F0344_26720, F0344_29880, F0344_31245.
